Glycine, serine and threonine metabolism - Sphingomonas melonis
KEGG pathway smy00260
Organism: Sphingomonas melonis (Prokaryotes > Bacteria > Alphaproteobacteria > Sphingomonas)
Genes are placed on KEGG's reference pathway by orthology. The organism may not use every step.
Class: Metabolism > Amino acid metabolism

Serine is derived from 3-phospho-D-glycerate, an intermediate of glycolysis, and glycine is derived from serine. Threonine is an essential amino acid, which animals cannot synthesize. In bacteria and plants, threonine is derived from aspartate.

## Threonine biosynthesis, aspartate => homoserine => threonine (module M00018, complete in this genome)
1) L-Aspartate => 4-Phospho-L-aspartate. ATP + L-Aspartate <=> ADP + 4-Phospho-L-aspartate (R00480, EC 2.7.2.4). Catalysed by aspartate kinase: BJP26_03805.
2) 4-Phospho-L-aspartate => L-Aspartate 4-semialdehyde. L-Aspartate 4-semialdehyde + Orthophosphate + NADP+ <=> 4-Phospho-L-aspartate + NADPH + H+ (R02291, EC 1.2.1.11). Catalysed by aspartate-semialdehyde dehydrogenase: BJP26_07270.
3) L-Aspartate 4-semialdehyde <=> L-Homoserine. L-Homoserine + NAD+ <=> L-Aspartate 4-semialdehyde + NADH + H+ (R01773, EC 1.1.1.3). Catalysed by homoserine dehydrogenase: BJP26_05715. Alternatively: L-Homoserine + NADP+ <=> L-Aspartate 4-semialdehyde + NADPH + H+ (R01775, EC 1.1.1.3). Catalysed by homoserine dehydrogenase: BJP26_05715.
4) L-Homoserine => O-Phospho-L-homoserine. ATP + L-Homoserine <=> ADP + O-Phospho-L-homoserine (R01771, EC 2.7.1.39). Catalysed by homoserine kinase type II: BJP26_01015.
5) O-Phospho-L-homoserine => L-Threonine. O-Phospho-L-homoserine + H2O <=> L-Threonine + Orthophosphate (R01466, EC 4.2.3.1). Catalysed by threonine synthase: BJP26_00890, BJP26_01640.

## Serine biosynthesis, glycerate-3P => serine (module M00020, complete in this genome)
1) 3-Phospho-D-glycerate <=> 3-Phosphonooxypyruvate. 3-Phospho-D-glycerate + NAD+ <=> 3-Phosphonooxypyruvate + NADH + H+ (R01513, EC 1.1.1.95). Catalysed by D-3-phosphoglycerate dehydrogenase / 2-oxoglutarate reductase: BJP26_00105.
2) 3-Phosphonooxypyruvate <=> O-Phospho-L-serine. O-Phospho-L-serine + 2-Oxoglutarate <=> 3-Phosphonooxypyruvate + L-Glutamate (R04173, EC 2.6.1.52). Catalysed by phosphoserine aminotransferase: BJP26_00110.
3) O-Phospho-L-serine => L-Serine. O-Phospho-L-serine + H2O <=> L-Serine + Orthophosphate (R00582, EC 3.1.3.3). Catalysed by phosphoserine phosphatase: BJP26_18140.

## Betaine biosynthesis, choline => betaine (module M00555, complete in this genome)
1) Choline => Betaine aldehyde. Choline + Acceptor <=> Betaine aldehyde + Reduced acceptor (R01025, EC 1.1.99.1). Catalysed by choline dehydrogenase: BJP26_09815.
2) Betaine aldehyde => Betaine. Betaine aldehyde + NAD+ + H2O <=> Betaine + NADH + 2 H+ (R02565, EC 1.2.1.8). Catalysed by betaine-aldehyde dehydrogenase: BJP26_09820. Alternatively: Betaine aldehyde + NADP+ + H2O <=> Betaine + NADPH + 2 H+ (R02566, EC 1.2.1.8). Catalysed by betaine-aldehyde dehydrogenase: BJP26_09820.

## Glycine cleavage system (module M00621, complete in this genome)
1) Glycine + Lipoylprotein <=> [Protein]-S8-aminomethyldihydrolipoyllysine + CO2 (R03425, EC 1.4.4.2). Catalysed by glycine cleavage system P protein (glycine dehydrogenase) subunit 1: BJP26_00990; glycine cleavage system P protein (glycine dehydrogenase) subunit 2: BJP26_00985.
2) [Protein]-S8-aminomethyldihydrolipoyllysine + Tetrahydrofolate <=> Dihydrolipoylprotein + 5,10-Methylenetetrahydrofolate + Ammonia (R04125, EC 2.1.2.10). Catalysed by glycine cleavage system T protein (aminomethyltransferase): BJP26_01000.
3) Dihydrolipoylprotein => Lipoylprotein. Dihydrolipoylprotein + NAD+ <=> Lipoylprotein + NADH + H+ (R03815, EC 1.8.1.4). Catalysed by dihydrolipoyl dehydrogenase: BJP26_12380, BJP26_07940.
4) From the substrate of step 2: Glycine + Tetrahydrofolate => Ammonia + 5,10-Methylenetetrahydrofolate. Glycine + Tetrahydrofolate + NAD+ <=> 5,10-Methylenetetrahydrofolate + Ammonia + CO2 + NADH + H+ (R01221, EC 1.4.1.27). Catalysed by glycine cleavage system P protein (glycine dehydrogenase) subunit 1: BJP26_00990; glycine cleavage system P protein (glycine dehydrogenase) subunit 2: BJP26_00985; dihydrolipoyl dehydrogenase: BJP26_12380, BJP26_07940; glycine cleavage system T protein (aminomethyltransferase): BJP26_01000; glycine cleavage system H protein: BJP26_00995.

## Betaine degradation, bacteria, betaine => pyruvate (module M00975, partly present)
1) Betaine => N,N-Dimethylglycine. Betaine + NADH + H+ + Oxygen <=> N,N-Dimethylglycine + NAD+ + Formaldehyde + H2O (R13016, EC 1.14.13.251). Catalysed by glycine betaine monooxygenase A: BJP26_09740; glycine betaine monooxygenase B: BJP26_09735.
2) N,N-Dimethylglycine => Sarcosine. Reaction R01564 or R01565 or R13028. No gene is listed for this step.
3) Sarcosine => Glycine. Sarcosine + H2O + Oxygen <=> Glycine + Formaldehyde + Hydrogen peroxide (R00610, EC 1.5.3.1). Catalysed by sarcosine oxidase, subunit alpha: BJP26_09795; sarcosine oxidase, subunit beta: BJP26_09805; sarcosine oxidase, subunit delta: BJP26_09800; sarcosine oxidase, subunit gamma: BJP26_09790. Alternatively: Sarcosine + Tetrahydrofolate + Oxygen <=> Glycine + 5,10-Methylenetetrahydrofolate + Hydrogen peroxide (R12967, EC 1.5.3.24). Catalysed by sarcosine oxidase, subunit alpha: BJP26_09795; sarcosine oxidase, subunit beta: BJP26_09805; sarcosine oxidase, subunit delta: BJP26_09800; sarcosine oxidase, subunit gamma: BJP26_09790.
4) Glycine <=> L-Serine. 5,10-Methylenetetrahydrofolate + Glycine + H2O <=> Tetrahydrofolate + L-Serine (R00945, EC 2.1.2.1). Catalysed by glycine hydroxymethyltransferase: glyA (BJP26_04490), glyA (BJP26_09810).
5) L-Serine => Pyruvate. L-Serine <=> Pyruvate + Ammonia (R00220, EC 4.3.1.17, 4.3.1.19). Catalysed by L-serine dehydratase: BJP26_13680, BJP26_09785; threonine dehydratase: BJP26_17325, BJP26_06210.

## Further reactions
  L-Threonine <=> Glycine. L-Threonine <=> Glycine + Acetaldehyde (R00751, EC 4.1.2.48). Catalysed by threonine aldolase: BJP26_12695, BJP26_02455.
  Aminoacetone => Methylglyoxal. Aminoacetone + H2O + Oxygen <=> Methylglyoxal + Ammonia + Hydrogen peroxide (R02529, EC 1.4.3.4). Catalysed by monoamine oxidase: BJP26_17335.
  Glycine <=> L-Allothreonine. L-Allothreonine <=> Glycine + Acetaldehyde (R06171, EC 4.1.2.48). Catalysed by threonine aldolase: BJP26_12695, BJP26_02455.
  L-Threonine => 2-Oxobutanoate. L-Threonine <=> 2-Oxobutanoate + Ammonia (R00996, EC 4.3.1.19). Catalysed by threonine dehydratase: BJP26_17325, BJP26_06210.
  L-Serine => Phosphatidylserine. CDP-diacylglycerol + L-Serine <=> CMP + Phosphatidylserine (R01800, EC 2.7.8.8). Catalysed by CDP-diacylglycerol---serine O-phosphatidyltransferase: BJP26_09115, BJP26_11185.
  L-Serine => L-Tryptophan. L-Serine + Indoleglycerol phosphate <=> L-Tryptophan + D-Glyceraldehyde 3-phosphate + H2O (R02722, EC 4.2.1.20). Catalysed by tryptophan synthase alpha chain: BJP26_07460; tryptophan synthase beta chain: BJP26_07465.
  2-Phospho-D-glycerate <=> 3-Phospho-D-glycerate (R01518, EC 5.4.2.11). Catalysed by 2,3-bisphosphoglycerate-dependent phosphoglycerate mutase: gpmA (BJP26_02255).

## Modules complete in this genome
  Serine biosynthesis, glycerate-3P => serine (M00020)
  Threonine biosynthesis, aspartate => homoserine => threonine (M00018)
  Betaine biosynthesis, choline => betaine (M00555)
  Glycine cleavage system (M00621)
